IMP biosynthesis via salvage pathway in Paenibacillus rhizosphaerae

Class: Purine metabolism. Proteins placed by automatic annotation (unreviewed entries).

Sub-pathway: IMP from hypoxanthine
Step 1 of 1: hypoxanthine phosphoribosyltransferase (EC 2.4.2.8). Genes: BK138_33220 (A0A1R1E2A6)
  IMP + diphosphate = hypoxanthine + 5-phospho-alpha-D-ribose 1-diphosphate [RHEA:17973]
  GMP + diphosphate = guanine + 5-phospho-alpha-D-ribose 1-diphosphate [RHEA:25424]
